A KEGG organism pathway
Organism: Argentina anserina (silverweed cinquefoil) (Eukaryotes > Plants > Eudicots > Rose family)
The steps and any description are KEGG's general ones. This genome's genes are matched to them by orthology.
Only part of this genome's gene assignments is listed here.

Reactions
* 2-Aminoethylphosphonate => CMP-2-aminoethylphosphonate. CTP + 2-Aminoethylphosphonate <=> Diphosphate + CMP-2-aminoethylphosphonate (R04247, EC 2.7.7.14). Catalysed by ethanolamine-phosphate cytidylyltransferase: 126797971.
* CMP-2-aminoethylphosphonate => Diacylglyceryl-2-aminoethylphosphonate. CMP-2-aminoethylphosphonate + 1,2-Diacyl-sn-glycerol <=> CMP + Diacylglyceryl-2-aminoethylphosphonate (R04920, EC 2.7.8.1). Catalysed by ethanolaminephosphotransferase: 126793324.
* N-Trimethyl-2-aminoethylphosphonate => CMP-N-trimethyl-2-aminoethylphosphonate. CTP + N-Trimethyl-2-aminoethylphosphonate <=> Diphosphate + CMP-N-trimethyl-2-aminoethylphosphonate (R02590, EC 2.7.7.15). Catalysed by choline-phosphate cytidylyltransferase: 126789528.

This pathway is Phosphonate and phosphinate metabolism - Argentina anserina (silverweed cinquefoil).
KEGG pathway aans00440
Class: Metabolism > Metabolism of other amino acids
